Clusters of the STRING functional association network
Organism: Capsella rubella

Mixed, incl. Saposin-like type B, region 1, and Nucellin: R0F7F1_9BRAS, R0FJ97_9BRAS, R0G5B9_9BRAS, R0GKI3_9BRAS, R0GQU2_9BRAS, R0H3R1_9BRAS, R0HSC6_9BRAS
Mixed, incl. Response to lipopolysaccharide, and CND41-like: R0FBG8_9BRAS, R0G2Q3_9BRAS, R0GGQ4_9BRAS, R0HMS3_9BRAS, R0I1I2_9BRAS
Mostly uncharacterized, incl. Glycosyl transferase family 41, and PRA1 family protein: R0F4Y0_9BRAS, R0F6V2_9BRAS, R0FAQ7_9BRAS, R0FBK7_9BRAS, R0FH78_9BRAS, R0FII4_9BRAS, R0FIS6_9BRAS, R0FJM2_9BRAS, R0FZR3_9BRAS, R0G0G8_9BRAS, R0G1Y5_9BRAS, R0G389_9BRAS, R0G6P7_9BRAS, R0G6Q1_9BRAS, R0G9C4_9BRAS, R0GA56_9BRAS, R0GAC2_9BRAS, R0GBH1_9BRAS, R0GE21_9BRAS, R0GFL2_9BRAS, R0GII4_9BRAS, R0GLN3_9BRAS, R0GM63_9BRAS, R0GPF5_9BRAS, R0GQ86_9BRAS, R0GS72_9BRAS, R0GW12_9BRAS, R0GWR1_9BRAS, R0GX38_9BRAS, R0GX97_9BRAS, R0GXR0_9BRAS, R0H0S7_9BRAS, R0H1K6_9BRAS, R0H4U6_9BRAS, R0H5H1_9BRAS, R0H633_9BRAS, R0H7X4_9BRAS, R0H8R2_9BRAS, R0H8W8_9BRAS, R0HAX2_9BRAS, R0HBM8_9BRAS, R0HEP6_9BRAS, R0HHK8_9BRAS, R0HIX0_9BRAS, R0HJF8_9BRAS, R0HKC7_9BRAS, R0HPC9_9BRAS, R0HWC6_9BRAS, R0I021_9BRAS, R0I7N6_9BRAS, R0I9E0_9BRAS, R0I9W7_9BRAS, R0IB75_9BRAS, R0IE47_9BRAS, R0IHA9_9BRAS, R0IK83_9BRAS, R0ILG7_9BRAS, R0IMP2_9BRAS
Mostly uncharacterized, incl. Floral meristem determinacy, and Host cell part: R0F6V2_9BRAS, R0FAQ7_9BRAS, R0FII4_9BRAS, R0FIS6_9BRAS, R0G0G8_9BRAS, R0G1Y5_9BRAS, R0G6P7_9BRAS, R0GA56_9BRAS, R0GFL2_9BRAS, R0GLN3_9BRAS, R0GQ86_9BRAS, R0GS72_9BRAS, R0GW12_9BRAS, R0GWR1_9BRAS, R0GX97_9BRAS, R0GXR0_9BRAS, R0H4U6_9BRAS, R0H5H1_9BRAS, R0H633_9BRAS, R0HBM8_9BRAS, R0HHK8_9BRAS, R0HIX0_9BRAS, R0HKC7_9BRAS, R0HPC9_9BRAS, R0HWC6_9BRAS, R0I021_9BRAS, R0I7N6_9BRAS, R0I9W7_9BRAS, R0IB75_9BRAS, R0IE47_9BRAS, R0IHA9_9BRAS, R0IK83_9BRAS, R0ILG7_9BRAS, R0IMP2_9BRAS
Mostly uncharacterized, incl. Floral meristem determinacy, and Prolycopene isomerase-like: R0F6V2_9BRAS, R0FIS6_9BRAS, R0G1Y5_9BRAS, R0G6P7_9BRAS, R0GFL2_9BRAS, R0GLN3_9BRAS, R0GQ86_9BRAS, R0GS72_9BRAS, R0GWR1_9BRAS, R0GXR0_9BRAS, R0H4U6_9BRAS, R0H633_9BRAS, R0HBM8_9BRAS, R0HHK8_9BRAS, R0HWC6_9BRAS, R0IE47_9BRAS, R0IK83_9BRAS, R0IMP2_9BRAS
Mixed, incl. Prolycopene isomerase-like, and Protein PHYTOCHROME KINASE SUBSTRATE: R0FIS6_9BRAS, R0G1Y5_9BRAS, R0GFL2_9BRAS, R0GS72_9BRAS, R0GWR1_9BRAS, R0GXR0_9BRAS, R0H633_9BRAS, R0HBM8_9BRAS, R0IE47_9BRAS, R0IMP2_9BRAS
Mixed, incl. Glycosyl transferase CAP10 domain, and ACT domain-containing protein ACR1-12: R0G1Y5_9BRAS, R0GFL2_9BRAS, R0GS72_9BRAS, R0GXR0_9BRAS, R0H633_9BRAS
Mostly uncharacterized, incl. Host cell part, and ADCK2-like dom: R0FAQ7_9BRAS, R0FII4_9BRAS, R0G0G8_9BRAS, R0GA56_9BRAS, R0GW12_9BRAS, R0GX97_9BRAS, R0H5H1_9BRAS, R0HIX0_9BRAS, R0HKC7_9BRAS, R0HPC9_9BRAS, R0I021_9BRAS, R0I7N6_9BRAS, R0I9W7_9BRAS, R0IB75_9BRAS, R0IHA9_9BRAS, R0ILG7_9BRAS
Mixed, incl. Host cell part, and ADCK2-like dom: R0FII4_9BRAS, R0G0G8_9BRAS, R0GA56_9BRAS, R0GW12_9BRAS, R0H5H1_9BRAS, R0HKC7_9BRAS, R0HPC9_9BRAS, R0I021_9BRAS, R0I9W7_9BRAS, R0IB75_9BRAS
Mixed, incl. Host cell part, and ADCK2-like dom: R0GA56_9BRAS, R0GW12_9BRAS, R0HKC7_9BRAS, R0HPC9_9BRAS, R0I9W7_9BRAS
Mixed, incl. Gdt1 family, and Tryptophan/tyrosine permease family: R0FAQ7_9BRAS, R0GX97_9BRAS, R0HIX0_9BRAS, R0I7N6_9BRAS, R0IHA9_9BRAS, R0ILG7_9BRAS
Mixed, incl. Transcription export complex, and Exon-exon junction complex: R0EUV8_9BRAS, R0EUV9_9BRAS, R0F0H5_9BRAS, R0FE99_9BRAS, R0FFI8_9BRAS, R0FI38_9BRAS, R0FNG0_9BRAS, R0FZ54_9BRAS, R0G584_9BRAS, R0G617_9BRAS, R0GK06_9BRAS, R0GRD9_9BRAS, R0GW00_9BRAS, R0GW06_9BRAS, R0GXD1_9BRAS, R0GXR7_9BRAS, R0H9C8_9BRAS, R0HYP5_9BRAS, R0I4S1_9BRAS, R0I8T0_9BRAS, R0I9D9_9BRAS, R0IET1_9BRAS, R0IFJ9_9BRAS, R0IJ97_9BRAS, R0IPF7_9BRAS, R0ISH7_9BRAS
Mostly uncharacterized, incl. Glycosyl transferase family 41, and PRA1 family protein: R0F4Y0_9BRAS, R0FBK7_9BRAS, R0FH78_9BRAS, R0FJM2_9BRAS, R0FZR3_9BRAS, R0G389_9BRAS, R0G6Q1_9BRAS, R0G9C4_9BRAS, R0GAC2_9BRAS, R0GBH1_9BRAS, R0GE21_9BRAS, R0GII4_9BRAS, R0GM63_9BRAS, R0GPF5_9BRAS, R0GX38_9BRAS, R0H0S7_9BRAS, R0H1K6_9BRAS, R0H7X4_9BRAS, R0H8R2_9BRAS, R0H8W8_9BRAS, R0HAX2_9BRAS, R0HEP6_9BRAS, R0HJF8_9BRAS, R0I9E0_9BRAS
Mostly uncharacterized, incl. Glycosyl transferase family 41, and Microspherule protein 1: R0F4Y0_9BRAS, R0FH78_9BRAS, R0FJM2_9BRAS, R0FZR3_9BRAS, R0G389_9BRAS, R0G9C4_9BRAS, R0GE21_9BRAS, R0GII4_9BRAS, R0GM63_9BRAS, R0GPF5_9BRAS, R0GX38_9BRAS, R0H0S7_9BRAS, R0H1K6_9BRAS, R0H8W8_9BRAS, R0HAX2_9BRAS, R0HEP6_9BRAS, R0HJF8_9BRAS, R0I9E0_9BRAS
Mostly uncharacterized, incl. ELO family, conserved site, and Protein of unknown function DUF3537: R0F4Y0_9BRAS, R0FH78_9BRAS, R0FZR3_9BRAS, R0G9C4_9BRAS, R0GE21_9BRAS, R0GII4_9BRAS, R0GM63_9BRAS, R0GX38_9BRAS, R0H0S7_9BRAS, R0H8W8_9BRAS, R0HAX2_9BRAS, R0HEP6_9BRAS
Mixed, incl. Protein of unknown function DUF3537, and AKT phosphorylates targets in the cytosol: R0GII4_9BRAS, R0GM63_9BRAS, R0GX38_9BRAS, R0H0S7_9BRAS, R0HAX2_9BRAS, R0HEP6_9BRAS
Exon-exon junction complex, and Chromatin target of PRMT1 protein, C-terminal: R0EUV8_9BRAS, R0FFI8_9BRAS, R0FZ54_9BRAS, R0G584_9BRAS, R0GK06_9BRAS, R0GRD9_9BRAS, R0GW00_9BRAS, R0GW06_9BRAS, R0GXD1_9BRAS, R0GXR7_9BRAS, R0HYP5_9BRAS, R0I8T0_9BRAS, R0IFJ9_9BRAS, R0IJ97_9BRAS, R0IPF7_9BRAS
Glycosyl transferase family 41, and Microspherule protein 1: R0FJM2_9BRAS, R0G389_9BRAS, R0H1K6_9BRAS, R0HJF8_9BRAS, R0I9E0_9BRAS
Mixed, incl. PRA1 family protein, and Negative regulation of plant-type hypersensitive response: R0FBK7_9BRAS, R0G6Q1_9BRAS, R0GAC2_9BRAS, R0GBH1_9BRAS, R0H7X4_9BRAS, R0H8R2_9BRAS
Chromatin target of PRMT1 protein, C-terminal, and Exon-exon junction complex: R0EUV8_9BRAS, R0FFI8_9BRAS, R0GK06_9BRAS, R0GXR7_9BRAS, R0IFJ9_9BRAS
Mixed, incl. Proteolipid membrane potential modulator, and Mannan synthase activity: R0ESR9_9BRAS, R0F208_9BRAS, R0F2U9_9BRAS, R0F3B0_9BRAS, R0F919_9BRAS, R0FAL1_9BRAS, R0FEW9_9BRAS, R0FFI1_9BRAS, R0FFU8_9BRAS, R0FVL8_9BRAS, R0G8Y2_9BRAS, R0G962_9BRAS, R0GHD7_9BRAS, R0GIN1_9BRAS, R0GN23_9BRAS, R0GTW5_9BRAS, R0GVU8_9BRAS, R0GWF4_9BRAS, R0GXN5_9BRAS, R0H084_9BRAS, R0H5I4_9BRAS, R0HEG3_9BRAS, R0HHS6_9BRAS, R0HWD9_9BRAS, R0I167_9BRAS, R0IIF8_9BRAS
Mixed, incl. Proteolipid membrane potential modulator, and Mannan synthase activity: R0ESR9_9BRAS, R0F208_9BRAS, R0F2U9_9BRAS, R0F919_9BRAS, R0FAL1_9BRAS, R0FEW9_9BRAS, R0FFI1_9BRAS, R0FFU8_9BRAS, R0FVL8_9BRAS, R0GHD7_9BRAS, R0GIN1_9BRAS, R0GTW5_9BRAS, R0GVU8_9BRAS, R0GWF4_9BRAS, R0GXN5_9BRAS, R0H084_9BRAS, R0H5I4_9BRAS, R0HWD9_9BRAS, R0I167_9BRAS
Mixed, incl. Mannan synthase activity, and VIT family: R0ESR9_9BRAS, R0FAL1_9BRAS, R0FEW9_9BRAS, R0FFU8_9BRAS, R0FVL8_9BRAS, R0GHD7_9BRAS, R0GIN1_9BRAS, R0GTW5_9BRAS, R0GVU8_9BRAS, R0GWF4_9BRAS, R0H084_9BRAS, R0H5I4_9BRAS, R0HWD9_9BRAS
Mixed, incl. VIT family, and Ancient conserved domain protein family: R0FFU8_9BRAS, R0GIN1_9BRAS, R0GTW5_9BRAS, R0H084_9BRAS, R0HWD9_9BRAS
Cellulose synthase, and Glucomannan 4-beta-mannosyltransferase activity: R0ESR9_9BRAS, R0FEW9_9BRAS, R0GVU8_9BRAS, R0GWF4_9BRAS, R0H5I4_9BRAS
Proteolipid membrane potential modulator, and Methyltransferase domain: R0F208_9BRAS, R0F2U9_9BRAS, R0F919_9BRAS, R0FFI1_9BRAS, R0GXN5_9BRAS, R0I167_9BRAS
Molybdate transporter 1/2, and Phytocyanin: R0F3B0_9BRAS, R0G962_9BRAS, R0HEG3_9BRAS, R0HHS6_9BRAS, R0IIF8_9BRAS
Mostly uncharacterized, incl. Late embryogenesis abundant protein, and Hydroquinone:oxygen oxidoreductase activity: R0ESI9_9BRAS, R0EW98_9BRAS, R0EXV0_9BRAS, R0F2M6_9BRAS, R0F5E9_9BRAS, R0FBC3_9BRAS, R0FEP0_9BRAS, R0FGC1_9BRAS, R0FIA1_9BRAS, R0FKE6_9BRAS, R0FRT1_9BRAS, R0FUI5_9BRAS, R0FWF6_9BRAS, R0G0P1_9BRAS, R0G8I5_9BRAS, R0GC75_9BRAS, R0GE17_9BRAS, R0GEW3_9BRAS, R0GFF9_9BRAS, R0GIY0_9BRAS, R0GL98_9BRAS, R0GMR9_9BRAS, R0GNV3_9BRAS, R0GPV3_9BRAS, R0GXT0_9BRAS, R0H0C5_9BRAS, R0H151_9BRAS, R0H2B0_9BRAS, R0H7Y3_9BRAS, R0H9M3_9BRAS, R0HC50_9BRAS, R0HCU3_9BRAS, R0HDJ4_9BRAS, R0HDM7_9BRAS, R0HDS0_9BRAS, R0HE88_9BRAS, R0HEF6_9BRAS, R0HFH2_9BRAS, R0HJ06_9BRAS, R0HKV0_9BRAS, R0HL52_9BRAS, R0HNK5_9BRAS, R0HP32_9BRAS, R0HQY7_9BRAS, R0HRY9_9BRAS, R0HSR1_9BRAS, R0HT25_9BRAS, R0HUR7_9BRAS, R0HVX6_9BRAS, R0I5N9_9BRAS, R0I6D6_9BRAS, R0I8E7_9BRAS, R0I8N3_9BRAS, R0IFK9_9BRAS, R0IK23_9BRAS, R0IN83_9BRAS, R0IN89_9BRAS, R0INS6_9BRAS, R0IPA2_9BRAS
Mostly uncharacterized, incl. Late embryogenesis abundant protein, and Hydroquinone:oxygen oxidoreductase activity: R0ESI9_9BRAS, R0EW98_9BRAS, R0F2M6_9BRAS, R0F5E9_9BRAS, R0FEP0_9BRAS, R0FGC1_9BRAS, R0FIA1_9BRAS, R0FKE6_9BRAS, R0FRT1_9BRAS, R0FUI5_9BRAS, R0FWF6_9BRAS, R0G8I5_9BRAS, R0GC75_9BRAS, R0GEW3_9BRAS, R0GFF9_9BRAS, R0GIY0_9BRAS, R0GL98_9BRAS, R0GMR9_9BRAS, R0GNV3_9BRAS, R0GPV3_9BRAS, R0GXT0_9BRAS, R0H0C5_9BRAS, R0H151_9BRAS, R0H7Y3_9BRAS, R0HC50_9BRAS, R0HCU3_9BRAS, R0HDJ4_9BRAS, R0HDM7_9BRAS, R0HDS0_9BRAS, R0HE88_9BRAS, R0HEF6_9BRAS, R0HJ06_9BRAS, R0HKV0_9BRAS, R0HL52_9BRAS, R0HNK5_9BRAS, R0HQY7_9BRAS, R0HRY9_9BRAS, R0HSR1_9BRAS, R0HUR7_9BRAS, R0HVX6_9BRAS, R0I5N9_9BRAS, R0I6D6_9BRAS, R0I8E7_9BRAS, R0IFK9_9BRAS, R0IN83_9BRAS, R0IN89_9BRAS, R0INS6_9BRAS, R0IPA2_9BRAS
Mostly uncharacterized, incl. Late embryogenesis abundant protein, and Cupin: R0ESI9_9BRAS, R0EW98_9BRAS, R0F2M6_9BRAS, R0F5E9_9BRAS, R0FEP0_9BRAS, R0FGC1_9BRAS, R0FKE6_9BRAS, R0FUI5_9BRAS, R0FWF6_9BRAS, R0G8I5_9BRAS, R0GC75_9BRAS, R0GFF9_9BRAS, R0GIY0_9BRAS, R0GL98_9BRAS, R0GMR9_9BRAS, R0GXT0_9BRAS, R0H0C5_9BRAS, R0H151_9BRAS, R0H7Y3_9BRAS, R0HC50_9BRAS, R0HCU3_9BRAS, R0HDJ4_9BRAS, R0HDM7_9BRAS, R0HDS0_9BRAS, R0HE88_9BRAS, R0HEF6_9BRAS, R0HJ06_9BRAS, R0HKV0_9BRAS, R0HL52_9BRAS, R0HNK5_9BRAS, R0HQY7_9BRAS, R0HRY9_9BRAS, R0HSR1_9BRAS, R0HUR7_9BRAS, R0HVX6_9BRAS, R0I5N9_9BRAS, R0I6D6_9BRAS, R0I8E7_9BRAS, R0IFK9_9BRAS, R0IN83_9BRAS, R0IN89_9BRAS, R0INS6_9BRAS, R0IPA2_9BRAS
Mostly uncharacterized, incl. Cupin, and BLOC-1-related complex subunit 8: R0ESI9_9BRAS, R0EW98_9BRAS, R0F2M6_9BRAS, R0FEP0_9BRAS, R0FKE6_9BRAS, R0FUI5_9BRAS, R0GC75_9BRAS, R0GFF9_9BRAS, R0GIY0_9BRAS, R0GL98_9BRAS, R0GMR9_9BRAS, R0H0C5_9BRAS, R0HC50_9BRAS, R0HCU3_9BRAS, R0HDS0_9BRAS, R0HEF6_9BRAS, R0HJ06_9BRAS, R0HKV0_9BRAS, R0HL52_9BRAS, R0HNK5_9BRAS, R0HQY7_9BRAS, R0HRY9_9BRAS, R0HSR1_9BRAS, R0HUR7_9BRAS, R0I6D6_9BRAS, R0I8E7_9BRAS, R0IN83_9BRAS, R0INS6_9BRAS
Mixed, incl. BLOC-1-related complex subunit 8, and Hydroquinone:oxygen oxidoreductase activity: R0EW98_9BRAS, R0FEP0_9BRAS, R0FKE6_9BRAS, R0GIY0_9BRAS, R0H0C5_9BRAS, R0HCU3_9BRAS, R0HDS0_9BRAS, R0HJ06_9BRAS, R0HKV0_9BRAS, R0HL52_9BRAS, R0HNK5_9BRAS, R0HQY7_9BRAS, R0HSR1_9BRAS, R0HUR7_9BRAS, R0I8E7_9BRAS, R0INS6_9BRAS
Mixed, incl. BLOC-1-related complex subunit 8, and Hydroquinone:oxygen oxidoreductase activity: R0EW98_9BRAS, R0GIY0_9BRAS, R0HCU3_9BRAS, R0HDS0_9BRAS, R0HKV0_9BRAS, R0HSR1_9BRAS
Mixed, incl. BLOC-1-related complex subunit 8, and UDP-N-acetylglucosamine diphosphorylase activity: R0HJ06_9BRAS, R0HNK5_9BRAS, R0HQY7_9BRAS, R0HUR7_9BRAS, R0INS6_9BRAS
Mixed, incl. Cupin, and Hydroquinone:oxygen oxidoreductase activity: R0ESI9_9BRAS, R0FUI5_9BRAS, R0GFF9_9BRAS, R0GL98_9BRAS, R0HEF6_9BRAS, R0HRY9_9BRAS
Mixed, incl. CorA, transmembrane region, and IGR protein motif: R0F5E9_9BRAS, R0FGC1_9BRAS, R0FWF6_9BRAS, R0G8I5_9BRAS, R0GXT0_9BRAS, R0H151_9BRAS, R0H7Y3_9BRAS, R0HDJ4_9BRAS, R0HDM7_9BRAS, R0HE88_9BRAS, R0HVX6_9BRAS, R0I5N9_9BRAS, R0IFK9_9BRAS, R0IN89_9BRAS, R0IPA2_9BRAS
Mixed, incl. IGR protein motif, and CorA, transmembrane region: R0F5E9_9BRAS, R0G8I5_9BRAS, R0H151_9BRAS, R0HDJ4_9BRAS, R0HDM7_9BRAS, R0HVX6_9BRAS, R0IN89_9BRAS
Exon-exon junction complex: R0G584_9BRAS, R0GRD9_9BRAS, R0GW06_9BRAS, R0HYP5_9BRAS, R0I8T0_9BRAS, R0IJ97_9BRAS
Mixed, incl. Protein of unknown function DUF3537: R0FIA1_9BRAS, R0FRT1_9BRAS, R0GEW3_9BRAS, R0GNV3_9BRAS, R0GPV3_9BRAS
Mostly uncharacterized, incl. B3 DNA binding domain, and Dynamin GTPase effector domain: R0EXV0_9BRAS, R0FBC3_9BRAS, R0G0P1_9BRAS, R0GE17_9BRAS, R0H2B0_9BRAS, R0H9M3_9BRAS, R0HFH2_9BRAS, R0HP32_9BRAS, R0HT25_9BRAS, R0I8N3_9BRAS, R0IK23_9BRAS
